A KEGG organism pathway
Organism: Macaca mulatta (rhesus monkey) (Eukaryotes > Animals > Mammals > Primates)
The steps and any description are KEGG's general ones. This genome's genes are matched to them by orthology.

[Interactions and regulation (reference wiring, genes placed by orthology)]
- Acetylcholine activates CHRM1 group (CHRM1, CHRM2, CHRM3, CHRM4, CHRM5, 714886 [CHRM2]).
- L-Adrenaline/L-Noradrenaline activates ADRA1A group (ADRA1A, ADRA1B, ADRA1D, ADRA2A, ADRA2B, ADRA2C, ADRB1, ADRB2, ADRB3).
- Dopamine activates DRD1 group (DRD1, DRD2, DRD3, DRD4, DRD5).
- GHRL activates GHSR.
- KISS1 activates KISS1R.
- POMC activates MC2R group (MC2R, MC3R, MC4R, MC5R, 114675571 [MC5R]).
- PRSS2 group (PRSS2, PRSS1, F2, PLG, CTSG, GZMA, 114677048 [PRSS1_2_3], 114677057 [PRSS1_2_3], 698859 [PRSS1_2_3], 699109 [PRSS1_2_3], 716882 [PRSS1_2_3]) activates F2R group (F2R, F2RL1, F2RL2, F2RL3).
- UTS2/UTS2B activates UTS2R.
- AVP activates AVPR1A/AVPR1B/AVPR2.
- Anandamide/2-Arachidonoylglycerol activates CNR1/CNR2.
- 2-Acetyl-1-alkyl-sn-glycero-3-phosphocholine activates PTAFR.
- CALCB group (CALCB, CALCA, ADM, ADM2, IAPP) activates CALCR/CALCRL.
- CRH group (CRH, UCN, UCN2, UCN3) activates CRHR1/CRHR2.
- Calcitonin activates CALCR/CALCRL.
- SLURP1 group (SLURP1, SLURP2, LYPD6, LYPD6B, LYNX1, PATE1, PATE4) activates CHRNA1 group (CHRNA1, CHRNA2, CHRNA3, CHRNA4, CHRNA5, CHRNA6, CHRNA7, CHRNA9, CHRNA10, CHRNB1, CHRNB2, CHRNB3, CHRNB4, CHRND, CHRNE, CHRNG, 716649 [CHRNB4]).
- N-Acetylaspartylglutamate activates GRIN1 group (GRIN1, GRIN2A, GRIN2B, GRIN2C, GRIN2D, GRIN3A, GRIN3B).
- 4-Aminobutanoate activates GABRA1 group (GABRA1, GABRA6, GABRA2, GABRA4, GABRA3, GABRA5, GABRB2, GABRB1, GABRB3, GABRD, GABRE, GABRG2, GABRG1, GABRG3, GABRP, GABRR3, GABRR1, GABRR2, GABRQ).
- Acetylcholine activates CHRNA1 group.
- Serotonin activates HTR1F group (HTR1F, HTR1A, HTR1E, HTR1D, HTR1B, HTR2A, HTR2C, HTR2B, HTR4, HTR5B, HTR5A, HTR6, HTR7).
- Histamine activates HRH1 group (HRH1, HRH2, HRH3, HRH4).
- Tyramine/Tryptamine/Octopamine activates TAAR4 group (TAAR4, TAAR1, TAAR3, TAAR5, TAAR6, TAAR2).
- MLN activates MLNR.
- NMU/NMS activates NMUR1/NMUR2.
- NPFF/NPVF activates NPFFR1/NPFFR2.
- PRLH activates PRLHR.
- PMCH activates MCHR1/MCHR2.
- GNRH1/GNRH2 activates GNRHR2/GNRHR.
- TRH activates TRHR.
- GIP activates GIPR.
- GCG activates GCGR.
- GCG activates GLP1R/GLP2R.
- ATP/UTP/ADP activates P2RX1 group (P2RX1, P2RX2, P2RX3, P2RX4, P2RX5, P2RX7, P2RX6).
- L-Glutamate activates GRIA1 group (GRIA1, GRIA2, GRIA3, GRIA4, GRIK1, GRIK2, GRIK3, GRIK4, GRIK5, GRID1, GRID2, GRIN1, GRIN2A, GRIN2B, GRIN2C, GRIN2D, GRIN3A, GRIN3B).
- L-Aspartate activates GRIA1 group.
- L-Cysteate activates GRIA1 group.
- L-Homocysteic acid activates GRIA1 group.
- APELA activates APLNR.
- AGT activates AGTR1/AGTR2.
- APLN activates APLNR.
- NPY/PPY activates NPY1R group (NPY1R, NPY4R, NPY2R, NPY5R, NPY6R, GPR83).
- NPW/NPB activates NPBWR1/NPBWR2.
- NPS activates NPSR1.
- FSHB/CGA activates FSHR.
- LHB/CGA activates LHCGR.
- TSHB/CGA activates TSHR.
- GPHA2/GPHB5 activates TSHR.
- Melatonin activates MTNR1A/MTNR1B/GPR50.
- 1-Acyl-sn-glycerol 3-phosphate activates LPAR4 group (LPAR4, LPAR1, LPAR2, LPAR3).
- GHRH activates GHRHR.
- PTH/PTH2 activates PTH1R/PTH2R.
- ADCYAP1 activates ADCYAP1R1.
- Glycine activates GLRA1 group (GLRA1, GLRA2, GLRA3, GLRB).
- beta-Alanine activates GLRA1 group.
- Taurine activates GLRA1 group.
- N-Arachidonyldopamine activates TRPV1.
- NMB/GRP activates NMBR/GRPR/BRS3.
- KNG1 activates BDKRB1/BDKRB2.
- C3 activates C3AR1.
- Bombesin activates NMBR/GRPR/BRS3.
- NTS activates NTSR1/NTSR2.
- POMC group (POMC, PENK, PDYN, PNOC) activates OPRD1 group (OPRD1, OPRK1, OPRM1, OPRL1).
- QRFP activates QRFPR.
- Morphine activates OPRD1 group.
- Endomorphin-1/Endomorphin-2 activates OPRD1 group.
- Prostaglandin D2 activates PTGDR.
- Prostaglandin E2 activates PTGER1 group (PTGER1, PTGER2, PTGER3, PTGER4).
- Sphingosine 1-phosphate/Sphinganine 1-phosphate activates S1PR1 group (S1PR1, S1PR3, S1PR2, S1PR4, S1PR5).
- Leukotriene B4 activates LTB4R/LTB4R2.
- SCT activates SCTR.
- VIP activates VIPR1/VIPR2.
- N-Oleoyldopamine activates TRPV1.
- Anandamide activates TRPV1.
- Porphyrin activates TSPO/TSPO2.
- Palmitoylethanolamide activates TRPV1.
- C5 activates C5AR1.
- CCK activates CCKAR/CCKBR.
- VGF activates C3AR1.
- Lipoxin A4 activates FPR1/FPR2/FPR3.
- OXT activates OXTR.
- SST/CORT activates SSTR1 group (SSTR1, SSTR2, SSTR3, SSTR4, SSTR5).
- HCRT activates HCRTR1/HCRTR2.
- Prostaglandin F2alpha activates PTGFR.
- Prostaglandin I2 activates PTGIR.
- Thromboxane A2 activates TBXA2R.
- AGT activates MAS1.
- RLN2 group (RLN2, RLN3, INSL3, INSL5, 114675602 [INSL3]) activates RXFP1 group (RXFP1, RXFP2, RXFP3, RXFP4).
- L-Glutamate/L-Aspartate/L-Cysteate activates GRM1 group (GRM1, GRM2, GRM3, GRM4, GRM5, GRM8, GRM6, GRM7).
- GHV group (GHV, CSH2, CSH4, CSH3, GH1, 114669732 [GH], 114669819 [GH], 114673168 [GH], 114673169 [GH], 718474 [GH], 735307 [GH]) activates GHR.
- Cortisol activates NR3C1.
- Triiodothyronine/Thyroxine activates THRA/THRB.
- EDN1/EDN2/EDN3 activates EDNRA/EDNRB.
- GAL/GALP activates GALR1/GALR2/GALR3.
- SPX activates GALR1/GALR2/GALR3.
- TAC1/TAC4 activates TACR1.
- TAC1 activates TACR2.
- TAC3 activates TACR3.
- Adenosine activates ADORA1 group (ADORA1, ADORA2A, ADORA2B, ADORA3).
- ATP/UTP/ADP activates P2RY2 group (P2RY2, P2RY1, P2RY4, P2RY6, LPAR6, P2RY10, LPAR4, GPR35, P2RY14, P2RY8, P2RY11, P2RY13, 100426574 [P2RY10]).
- Leukotriene C4/Leukotriene D4/Leukotriene E4 activates CYSLTR1/CYSLTR2.
- 4-Aminobutanoate activates GABBR1/GABBR2/GPR156.
- LEP activates LEPR.
- PRL activates PRLR.
- Progesterone activates PGRMC2/PGRMC1.
- Progesterone activates PAQR9.
- Progesterone activates PGRMC2/PGRMC1.

[Genes]
- 114677048: trypsin-2-like isoform X1 [K01312; EC 3.4.21.4]
- 114677057: trypsin-3-like [K01312; EC 3.4.21.4]
- PRSS2 (698352): trypsin-2 precursor [K01312; EC 3.4.21.4]
- PRSS1 (698729): trypsin-1 precursor [K01312; EC 3.4.21.4]
- 698859: putative trypsin-6 [K01312; EC 3.4.21.4]
- PRSS1 (698983): protease, serine, 1 (trypsin 1) [K01312; EC 3.4.21.4]
- 699109: putative trypsin-6 [K01312; EC 3.4.21.4]
- PRSS2 (699238): protease, serine, 2 (trypsin 2) [K01312; EC 3.4.21.4]
- 716882: putative trypsin-6 isoform X1 [K01312; EC 3.4.21.4]
- F2 (712729): prothrombin precursor [K01313; EC 3.4.21.5]
- PLG (703891): plasminogen precursor [K01315; EC 3.4.21.7]
- CTSG (716440): cathepsin G [K01319; EC 3.4.21.20]
- GZMA (705712): granzyme A (granzyme 1, cytotoxic T-lymphocyte-associated serine esterase 3) [K01352; EC 3.4.21.78]
- KNG1 (707466): kininogen-1 [K03898]
- F2R (707370): proteinase-activated receptor 1 [K03914]
- BDKRB1 (712251): B1 bradykinin receptor [K03915]
- BDKRB2 (703698): B2 bradykinin receptor [K03916]
- C3 (703613): complement C3 [K03990]
- C5 (700467): complement C5 isoform X1 [K03994]
- C3AR1 (716086): C3a anaphylatoxin chemotactic receptor [K04009]
- C5AR1 (718056): C5a anaphylatoxin chemotactic receptor 1 [K04010]
- CHRM1 (574362): muscarinic acetylcholine receptor M1 [K04129]
- CHRM2 (714780): muscarinic acetylcholine receptor M2 [K04130]
- 714886: muscarinic acetylcholine receptor M2-like; K04130 muscarinic acetylcholine receptor M2 [K04130]
- CHRM3 (708901): muscarinic acetylcholine receptor M3 [K04131]
- CHRM4 (574195): muscarinic acetylcholine receptor M4 [K04132]
- CHRM5 (574330): muscarinic acetylcholine receptor M5 [K04133]
- ADRA1A (712509): alpha-1A adrenergic receptor [K04135]
- ADRA1B (695106): alpha-1B adrenergic receptor isoform X2 [K04136]
- ADRA1D (100430996): alpha-1D adrenergic receptor [K04137]
- ADRA2A (695684): alpha-2A adrenergic receptor [K04138]
- ADRA2B (694825): alpha-2B adrenergic receptor [K04139]
- ADRA2C (719763): alpha-2C adrenergic receptor [K04140]
- ADRB1 (100426598): beta-1 adrenergic receptor [K04141]
- ADRB2 (710146): beta-2 adrenergic receptor [K04142]
- ADRB3 (699129): beta-3 adrenergic receptor [K04143]
- DRD1 (697796): D(1A) dopamine receptor [K04144]
- DRD2 (694181): D(2) dopamine receptor [K04145]
- DRD3 (100425047): D(3) dopamine receptor [K04146]
- DRD4 (699697): dopamine receptor D4 [K04147]
- HRH1 (696359): histamine H1 receptor [K04149]
- HRH2 (695226): histamine H2 receptor [K04150]
- HRH3 (574253): histamine receptor H3 [K04151]
- HRH4 (702044): histamine receptor H4 [K04152]
- HTR1F (693418): 5-hydroxytryptamine receptor 1F [K04153]
- HTR1A (694991): 5-hydroxytryptamine receptor 1A [K04153]
- HTR1E (697598): 5-hydroxytryptamine receptor 1E [K04153]
- HTR1D (709379): 5-hydroxytryptamine receptor 1D [K04153]
- HTR1B (716704): 5-hydroxytryptamine receptor 1B [K04153]
- HTR2A (613032): 5-hydroxytryptamine receptor 2A [K04157]
- HTR2C (708141): 5-hydroxytryptamine receptor 2C isoform X1 [K04157]
- HTR2B (711808): 5-hydroxytryptamine receptor 2B isoform X1 [K04157]
- HTR4 (710046): 5-hydroxytryptamine receptor 4 isoform X1 [K04160]
- HTR5B (693399): 5-hydroxytryptamine receptor 5B [K04161]
- HTR5A (716134): 5-hydroxytryptamine receptor 5A [K04161]
- HTR6 (716776): 5-hydroxytryptamine receptor 6 [K04162]
- HTR7 (696317): 5-hydroxytryptamine receptor 7 isoform X1 [K04163]
- AGTR1 (712773): type-1 angiotensin II receptor isoform X2 [K04166]
- AGTR2 (709513): angiotensin II receptor, type 2 [K04167]
- NMBR (574262): neuromedin B receptor [K04168]
- GRPR (574339): gastrin-releasing peptide receptor [K04169]
- BRS3 (574261): bombesin-like receptor 3 [K04170]
- FPR1 (719782): fMet-Leu-Phe receptor [K04172]
- FPR2 (100426968): N-formyl peptide receptor 2 [K04173]
- FPR3 (719802): N-formyl peptide receptor 3 [K04173]
- APLNR (706823): apelin receptor [K04174]
- CCKAR (694742): cholecystokinin receptor type A [K04194]
- CCKBR (712939): gastrin/cholecystokinin type B receptor [K04195]
- EDNRA (704135): endothelin-1 receptor precursor [K04197]
- EDNRB (697329): endothelin receptor type B isoform X2 [K04198]
- MC2R (114673757): adrenocorticotropic hormone receptor [K04200]
- MC2R (701312): adrenocorticotropic hormone receptor [K04200]
- MC3R (698439): K04201 melanocortin 3 receptor [K04201]
- MC4R (698596): melanocortin 4 receptor [K04202]
- 114675571: melanocortin receptor 5 [K04203]
- MC5R (701447): melanocortin 5 receptor [K04203]
- NPY1R (574206): neuropeptide Y receptor type 1 [K04204]
- NPY4R (694492): pancreatic polypeptide receptor 1 [K04204, K04206]
- NPY2R (574149): neuropeptide Y receptor Y2 [K04205]
- NPY5R (574150): neuropeptide Y receptor Y5 [K04207]
- NPY6R (713438): LOW QUALITY PROTEIN: putative neuropeptide Y receptor type 6 [K04208]
- GPR83 (697439): G protein-coupled receptor 83 [K04210]
- NTSR1 (698936): neurotensin receptor type 1 [K04211]
- NTSR2 (697563): neurotensin receptor type 2-like [K04212]
- OPRD1 (717256): delta-type opioid receptor isoform X1 [K04213]
- OPRK1 (710783): opioid receptor, kappa 1 [K04214]
- OPRM1 (574141): mu-type opioid receptor [K04215]
- OPRL1 (719224): nociceptin receptor isoform 1 [K04216]
- SSTR1 (698123): somatostatin receptor type 1 [K04217]
- SSTR2 (695526): somatostatin receptor type 2 [K04218]
- SSTR3 (696585): somatostatin receptor 3 [K04219]
- SSTR4 (702017): somatostatin receptor 4 [K04220]
- SSTR5 (106994905): somatostatin receptor type 5 [K04221]
- TACR1 (653008): substance-P receptor [K04222]
- TACR2 (711842): substance-K receptor [K04223]
- TACR3 (653013): neuromedin-K receptor [K04224]
- AVPR1A (717041): vasopressin V1a receptor [K04226]
- AVPR1B (695963): vasopressin V1b receptor [K04227]
- AVPR2 (697763): vasopressin V2 receptor isoform X2 [K04228]
- OXTR (702048): oxytocin receptor [K04229]
- GALR1 (697450): galanin receptor 1 [K04230]
- GALR2 (705684): galanin receptor 2 [K04231]
- GALR3 (701727): galanin receptor 3 [K04232]
- F2RL1 (707479): proteinase-activated receptor 2 [K04234]
- F2RL2 (707260): coagulation factor II (thrombin) receptor-like 2 [K04235]
- F2RL3 (718843): proteinase-activated receptor 4 [K04236]
- HCRTR1 (705914): hypocretin (orexin) receptor 1 [K04238]
- HCRTR2 (711662): hypocretin (orexin) receptor 2 [K04239]
- NPFFR1 (716688): K04240 neuropeptide FF receptor 1 [K04240]
- UTS2R (574245): urotensin 2 receptor [K04241]
- FSHR (716123): follicle-stimulating hormone receptor isoform X1 [K04247]
- LHCGR (715999): lutropin-choriogonadotropic hormone receptor isoform X1 [K04248]
- TSHR (574251): thyrotropin receptor precursor [K04249]
- PTGER1 (613251): prostaglandin E2 receptor EP1 subtype [K04258]
- PTGER2 (708024): prostaglandin E2 receptor EP2 subtype [K04259]
- PTGER3 (703398): prostaglandin E2 receptor EP3 subtype isoform X2 [K04260]
- PTGER4 (695220): prostaglandin E2 receptor EP4 subtype [K04261]
- PTGFR (707535): prostaglandin F2-alpha receptor [K04262]
- PTGIR (716546): prostacyclin receptor [K04263]
- TBXA2R (718469): thromboxane A2 receptor [K04264]
- TBXA2R (721732): thromboxane A2 receptor [K04264]
- ADORA1 (703638): adenosine receptor A1 [K04265]
- ADORA2A (707865): adenosine receptor A2a isoform X1 [K04266]
- ADORA2B (696848): adenosine receptor A2b [K04267]
- ADORA3 (704295): adenosine A3 receptor [K04268]
- P2RY2 (718603): P2Y purinoceptor 2 [K04269]
- P2RY1 (708507): P2Y purinoceptor 1 [K04270]
- P2RY4 (695127): pyrimidinergic receptor P2Y, G-protein coupled, 4 [K04271]
- P2RY6 (718623): pyrimidinergic receptor P2Y, G-protein coupled, 6 [K04272]
- LPAR6 (705081): lysophosphatidic acid receptor 6 [K04273]
- 100426574: LOW QUALITY PROTEIN: putative P2Y purinoceptor 10 [K04274]
- P2RY10 (707388): purinergic receptor P2Y, G-protein coupled, 10 [K04274]
- LPAR4 (707170): lysophosphatidic acid receptor 4 [K04275]
- GPR35 (699073): G protein-coupled receptor 35 [K04276]
- CNR1 (574142): cannabinoid receptor 1 [K04277]
- CNR2 (711155): cannabinoid receptor 2 (macrophage) [K04278]
- PTAFR (716788): platelet-activating factor receptor [K04279]
- GNRHR2 (574163): gonadotropin-releasing hormone II receptor [K04280]
- GNRHR (711577): gonadotropin-releasing hormone receptor [K04280]
- TRHR (698511): thyrotropin-releasing hormone receptor [K04282]
- GHSR (694587): growth hormone secretagogue receptor type 1 [K04284]
- MTNR1A (702686): melatonin receptor 1A [K04285]
- MTNR1B (695629): melatonin receptor 1B [K04286]
- GPR50 (703817): G protein-coupled receptor 50 [K04287]
- S1PR1 (716813): sphingosine 1-phosphate receptor 1 [K04288]
- LPAR1 (709208): lysophosphatidic acid receptor 1 [K04289]
- S1PR3 (700903): sphingosine-1-phosphate receptor 3 [K04290]
- LPAR2 (719844): lysophosphatidic acid receptor 2 [K04291]
- S1PR2 (712143): sphingosine-1-phosphate receptor 2 [K04292]
- S1PR4 (712637): sphingosine 1-phosphate receptor 4 [K04293]
- LPAR3 (710828): lysophosphatidic acid receptor 3 [K04294]
- S1PR5 (712977): sphingosine-1-phosphate receptor 5 [K04295]
- LTB4R (716055): leukotriene B4 receptor [K04296]
- LTB4R2 (716012): leukotriene B4 receptor 2 [K04297]
- P2RY14 (709857): purinergic receptor P2Y, G-protein coupled, 14 [K04299]
- MAS1 (703105): proto-oncogene Mas [K04303]
- RXFP1 (701107): relaxin/insulin-like family peptide receptor 1 [K04306]
- RXFP2 (721969): relaxin/insulin-like family peptide receptor 2 [K04307]
- PRLHR (712538): prolactin-releasing peptide receptor-like; K04314 prolactin releasing hormone receptor [K04314]
- MCHR1 (574232): melanin-concentrating hormone receptor 1 [K04320]
- CYSLTR1 (706663): cysteinyl leukotriene receptor 1 [K04322]
- CYSLTR2 (705450): cysteinyl leukotriene receptor 2 isoform X2 [K04323]
- PTGDR (707918): prostaglandin D2 receptor (DP) [K04332]
- CALCR (701093): calcitonin receptor [K04576]
- CALCRL (708187): calcitonin gene-related peptide type 1 receptor-like [K04577]
- CRHR1 (574095): corticotropin-releasing factor receptor 1 precursor [K04578]
- CRHR2 (697404): corticotropin-releasing factor receptor 2 isoform X2 [K04579]
- GIPR (716192): gastric inhibitory polypeptide receptor [K04580]
- GLP1R (719548): glucagon-like peptide 1 receptor [K04581]
- GLP2R (717783): glucagon-like peptide 2 receptor [K04582]
- GCGR (714542): glucagon receptor isoform X1 [K04583]
- GHRHR (696430): growth hormone releasing hormone receptor [K04584]
- PTH1R (712147): parathyroid hormone 1 receptor [K04585]
- PTH2R (710383): parathyroid hormone 2 receptor [K04586]
- ADCYAP1R1 (695483): pituitary adenylate cyclase-activating polypeptide type I receptor isoform X1 [K04587]
- SCTR (695182): secretin receptor isoform X2 [K04588]
- VIPR1 (717438): vasoactive intestinal peptide receptor 1 [K04589]
- VIPR2 (706344): vasoactive intestinal polypeptide receptor 2 isoform X1 [K04590]
- GRM1 (698736): metabotropic glutamate receptor 1 precursor [K04603]
- GRM5 (705445): metabotropic glutamate receptor 5 isoform X1 [K04604]
- GRM2 (700214): metabotropic glutamate receptor 2 precursor [K04605]
- GRM3 (706645): metabotropic glutamate receptor 3 isoform X1 [K04605, K04606]
- GRM4 (718489): metabotropic glutamate receptor 4 isoform X1 [K04607]
- GRM8 (697465): metabotropic glutamate receptor 8 [K04608, K04610]
- GRM6 (713339): LOW QUALITY PROTEIN: metabotropic glutamate receptor 6 [K04608]
- GRM7 (702731): metabotropic glutamate receptor 7 isoform X2 [K04609]
- GABBR1 (708987): gamma-aminobutyric acid type B receptor subunit 1 precursor [K04615]
- GABBR2 (718019): gamma-aminobutyric acid type B receptor subunit 2 [K04615]
- GPR156 (713174): G protein-coupled receptor 156 [K04617]
- CHRNA1 (698578): cholinergic receptor, nicotinic, alpha 1 (muscle) [K04803]
- CHRNA2 (712868): cholinergic receptor, nicotinic, alpha 2 (neuronal) [K04804]
- CHRNA3 (716571): neuronal acetylcholine receptor subunit alpha-3 [K04805]
- CHRNA4 (114670571): LOW QUALITY PROTEIN: neuronal acetylcholine receptor subunit alpha-4 [K04806]
- CHRNA4 (719678): nicotinic acetylcholine receptor alpha-4 [K04806]
- CHRNA5 (574191): cholinergic receptor, nicotinic, alpha 5 (neuronal) [K04807]
- CHRNA6 (705725): neuronal acetylcholine receptor subunit alpha-6 isoform X1 [K04808]
- CHRNA7 (574230): neuronal acetylcholine receptor subunit alpha-7 precursor [K04809]
- CHRNA9 (700612): cholinergic receptor, nicotinic, alpha 9 (neuronal) [K04810]
- CHRNA10 (718133): cholinergic receptor, nicotinic, alpha 10 (neuronal) [K04811]
- CHRNB1 (715509): cholinergic receptor, nicotinic, beta 1 (muscle) [K04812]
- CHRNB2 (716830): neuronal acetylcholine receptor subunit beta-2 precursor [K04813]
- CHRNB3 (720301): cholinergic receptor, nicotinic, beta 3 (neuronal) [K04814]
- CHRNB4 (106996685): neuronal acetylcholine receptor subunit beta-4 [K04815]
- 716649: neuronal acetylcholine receptor subunit beta-4-like; K04815 nicotinic acetylcholine receptor beta-4 [K04815]
- CHRND (713354): cholinergic receptor, nicotinic, delta (muscle) [K04816]
- CHRNE (710301): cholinergic receptor, nicotinic, epsilon (muscle) [K04817]
- CHRNG (713418): cholinergic receptor, nicotinic, gamma (muscle) [K04818]
- TAAR4 (100049578): trace amine associated receptor 4 [K05051]
- TAAR1 (708944): trace amine associated receptor 1 [K05051]
- TAAR3 (709130): trace amine-associated receptor 3 [K05051]
- TAAR5 (709325): trace amine associated receptor 5 [K05051]
- TAAR6 (709418): trace amine associated receptor 6 [K05051]
- TAAR2 (714074): trace amine associated receptor 2 [K05051]
- NMUR1 (720982): K05052 neuromedin U receptor 1 [K05052]
- NMUR2 (714051): neuromedin-U receptor 2 [K05053]
- MCHR2 (574369): melanin-concentrating hormone receptor 2 [K05054]
- LEPR (574126): leptin receptor [K05062]
- GHR (697986): growth hormone receptor precursor [K05080]
- PRLR (699369): prolactin receptor [K05081]
- GABRA1 (574302): gamma-aminobutyric acid receptor subunit alpha-1 precursor [K05175]
- GABRA6 (697010): gamma-aminobutyric acid receptor subunit alpha-6 isoform X2 [K05175]
- GABRA2 (703894): gamma-aminobutyric acid receptor subunit alpha-2 precursor [K05175]
- GABRA4 (704008): gamma-aminobutyric acid receptor subunit alpha-4 [K05175]
- GABRA3 (711230): gamma-aminobutyric acid receptor subunit alpha-3 isoform X1 [K05175]
- GABRA5 (711838): gamma-aminobutyric acid receptor subunit alpha-5 isoform X1 [K05175]
- GABRB2 (696767): gamma-aminobutyric acid receptor subunit beta-2 precursor [K05181]
- GABRB1 (711217): gamma-aminobutyric acid receptor subunit beta-1 isoform X1 [K05181]
- GABRB3 (711754): gamma-aminobutyric acid receptor subunit beta-3 precursor [K05181]
- GABRD (710062): gamma-aminobutyric acid receptor subunit delta isoform X1 [K05184]
- GABRE (704693): gamma-aminobutyric acid receptor subunit epsilon isoform X1 [K05185]
- GABRG2 (697248): gamma-aminobutyric acid receptor subunit gamma-2 precursor [K05186]
- GABRG1 (703792): gamma-aminobutyric acid receptor subunit gamma-1 isoform X1 [K05186]
- GABRG3 (720390): gamma-aminobutyric acid receptor subunit gamma-3 isoform X1 [K05186]
- GABRP (701113): gamma-aminobutyric acid receptor subunit pi [K05189]
- GABRR3 (698660): gamma-aminobutyric acid receptor subunit rho-3 [K05190]
- GABRR1 (700728): gamma-aminobutyric acid receptor subunit rho-1 [K05190]
- GABRR2 (700858): gamma-aminobutyric acid receptor subunit rho-2 [K05190]
- GABRQ (705252): gamma-aminobutyric acid receptor subunit theta [K05192]
- GLRA1 (713940): glycine receptor, alpha 1 [K05193]
- GLRA2 (711926): glycine receptor, alpha 2 [K05194]
- GLRA3 (697984): glycine receptor, alpha 3 [K05195]
- GLRB (700368): glycine receptor, beta [K05196]
- GRIA1 (714117): glutamate receptor 1 precursor [K05197]
- GRIA2 (574344): glutamate receptor 2 isoform 1 precursor [K05198]
- GRIA3 (698396): glutamate receptor 3 isoform X1 [K05199]
- GRIA4 (705794): glutamate receptor 4 isoform X1 [K05200]
- GRIK1 (705699): glutamate receptor ionotropic, kainate 1 [K05201]
- GRIK2 (695660): glutamate receptor ionotropic, kainate 2 isoform X1 [K05202]
- GRIK3 (713545): glutamate receptor ionotropic, kainate 3 [K05203]
- GRIK4 (706383): glutamate receptor ionotropic, kainate 4 isoform X1 [K05204]
- GRIK5 (706629): glutamate receptor ionotropic, kainate 5 isoform X1 [K05205]
- GRID1 (697629): glutamate receptor, ionotropic, delta 1 [K05206]
- GRID2 (704787): glutamate receptor ionotropic, delta-2 isoform X1 [K05207]
- GRIN1 (574380): glutamate receptor ionotropic, NMDA 1 isoform X1 [K05208]
- GRIN2A (100429880): glutamate receptor ionotropic, NMDA 2A isoform X1 [K05209]
- GRIN2B (698571): glutamate receptor ionotropic, NMDA 2B isoform X1 [K05210]
- GRIN2C (699216): glutamate receptor ionotropic, NMDA 2C isoform X1 [K05211]
- GRIN2D (717945): glutamate receptor ionotropic, NMDA 2D [K05212]
- GRIN3A (716892): glutamate receptor ionotropic, NMDA 3A [K05213]
- GRIN3B (721155): glutamate receptor ionotropic, NMDA 3B [K05214]
- P2RX1 (707658): P2X purinoceptor 1 [K05215]
- P2RX2 (693390): P2X purinoceptor 2 [K05216]
- P2RX3 (706503): P2X purinoceptor 3 [K05217]
- P2RX4 (702536): P2X purinoceptor 4 isoform X1 [K05218]
- P2RX5 (721476): P2X purinoceptor 5 isoform X1 [K05219]
- P2RX7 (699455): P2X purinoceptor 7 [K05220]
- P2RX6 (695841): P2X purinoceptor 6 isoform X4 [K05221]
- TRPV1 (721455): transient receptor potential cation channel subfamily V member 1 [K05222]
- NMB (106999270): neuromedin-B [K05223]
- GRP (696983): gastrin-releasing peptide isoform X1 [K05224]
- APLN (702695): apelin precursor [K05225]
- CCK (100430777): cholecystokinin [K05226]
- EDN3 (693385): endothelin-3 isoform X4 [K05227]
- POMC (694430): pro-opiomelanocortin [K05228]
- PMCH (107000992): pro-MCH [K05229]
- NPY (574114): pro-neuropeptide Y precursor [K05232]
- PPY (713988): pancreatic hormone precursor [K05234]
- NTS (700189): neurotensin/neuromedin N [K05235]
- SST (708626): somatostatin precursor [K05237]
- CORT (114674163): cortistatin [K05238]
- TAC1 (697350): protachykinin-1 precursor [K05239]
- TAC3 (713978): tachykinin-3 isoform X3 [K05240]
- TAC4 (100426023): LOW QUALITY PROTEIN: tachykinin-4 [K05241]
- AVP (717101): vasopressin-neurophysin 2-copeptin [K05242]
- OXT (717068): oxytocin-neurophysin 1 [K05243]
- GAL (721572): galanin peptides isoform X1 [K05244]
- HCRT (709564): orexin precursor [K05246]
- NPFF (703412): pro-FMRFamide-related neuropeptide FF isoform X2 [K05247]
- UTS2 (574246): urotensin-2 precursor [K05248]
- NMU (697171): neuromedin-U isoform X1 [K05249]
- FSHB (697317): follitropin subunit beta [K05250]
- TSHB (709374): thyrotropin subunit beta [K05251]
- GNRH1 (613033): progonadoliberin-1 precursor [K05252]
- GNRH2 (619516): progonadoliberin-2 precursor [K05252]
- TRH (702455): thyrotropin releasing hormone isoform X2 [K05253]
- GHRL (574280): appetite-regulating hormone precursor [K05254]
- CRH (702877): corticoliberin [K05256]
- UCN2 (106996925): urocortin-2 [K05257]
- UCN3 (711921): urocortin-3 isoform X1 [K05257]
- GIP (698335): gastric inhibitory polypeptide [K05258]
- GCG (705508): glucagon [K05259]
- GHRH (701284): somatoliberin [K05260]
- PTH (700195): parathyroid hormone isoform X2 [K05261]
- ADCYAP1 (100424113): LOW QUALITY PROTEIN: pituitary adenylate cyclase-activating polypeptide [K05262]
- SCT (114672195): secretin [K05263]
- VIP (703566): vasoactive intestinal peptide precursor [K05264]
- MLN (574099): promotilin preproprotein [K05265]
- MLNR (705803): motilin receptor [K05266]
- NPB (714956): neuropeptide B precursor [K05267]
- NPBWR1 (710519): neuropeptides B/W receptor 1 [K05268]
- PRLH (694941): prolactin-releasing peptide [K05269]
- LEP (698728): leptin precursor [K05424]
- 114669732: somatotropin-like [K05438]
- 114669819: somatotropin-like isoform X1 [K05438]
- 114673168: somatotropin-like [K05438]
- 114673169: somatotropin-like [K05438]
- GHV (700885): growth hormone variant precursor [K05438]
- CSH2 (717562): chorionic somatomammotropin hormone 2 precursor [K05438]
- CSH4 (718116): somatotropin precursor [K05438]
- CSH3 (718135): chorionic somatommamotropin hormone 3 precursor [K05438]
- GH1 (718156): somatotropin precursor [K05438]
- 718474: growth hormone variant-like isoform X1 [K05438]
- 735307: chorionic somatomammotropin-1 precursor [K05438]
- PRL (707052): prolactin precursor [K05439]
- THRA (699650): thyroid hormone receptor, alpha [K05547]
- TSPO (711717): translocator protein (18kDa) [K05770]
- TSPO2 (719669): translocator protein 2 [K05770]
- NR3C1 (706198): nuclear receptor subfamily 3, group C, member 1 (glucocorticoid receptor) [K05771]
- DRD5 (712862): D(1B) dopamine receptor [K05840]
- IAPP (114670806): islet amyloid polypeptide [K08039]
- THRB (100429549): thyroid hormone receptor beta isoform X2 [K08362]
- THRB (699969): thyroid hormone receptor, beta [K08362]
- KISS1R (574305): KISS1 receptor [K08374]
- NPFFR2 (705590): neuropeptide FF receptor 2 [K08375]
- NPSR1 (574355): neuropeptide S receptor [K08376]
- NPBWR2 (719200): neuropeptides B/W receptor 2 [K08377]
- QRFPR (106998483): pyroglutamylated RF-amide peptide receptor [K08378]
- P2RY8 (720406): K08386 purinergic receptor P2Y, G protein-coupled, 8 [K08386]
- P2RY11 (100533473): purinergic receptor P2Y, G-protein coupled, 11 [K08387]
- P2RY13 (106997046): P2Y purinoceptor 13 [K08388]
- RXFP3 (698115): relaxin-3 receptor 1 [K08397]
- RXFP4 (718025): relaxin-3 receptor 2 [K08398]
- LHB (100429401): lutropin subunit beta precursor [K08521]
- CGA (697859): glycoprotein hormones alpha chain [K08522]
- AGT (714203): angiotensinogen isoform X2 [K09821]
- CALCB (698209): calcitonin gene-related peptide 2 [K12332]
- CALCA (700649): calcitonin gene-related peptide 1 isoform X1 [K12332]
- ADM (703305): ADM isoform X2 [K12333]
- PDYN (716341): proenkephalin-B precursor [K15840]
- EDN1 (699982): endothelin-1 [K16366]
- EDN2 (695960): endothelin-2 [K16367]
- PGRMC2 (693565): membrane-associated progesterone receptor component 2 [K17278]
- PGRMC1 (711792): membrane-associated progesterone receptor component 1 [K17278]
- PENK (696649): proenkephalin-A isoform X1 [K18832]
- RLN2 (693473): prorelaxin H2 precursor [K21998]
- INSL3 (100533194): insulin-like 3 precursor [K21999]
- 114675602: insulin-like 3 [K21999]
- RLN3 (717577): relaxin-3 preproprotein [K22000]
- INSL5 (699803): insulin-like peptide INSL5 [K22001]
- KISS1 (574306): LOW QUALITY PROTEIN: metastasis-suppressor KiSS-1 [K23140]
- NPW (694262): neuropeptide W preproprotein [K23141]
- UCN (699942): urocortin precursor [K23142]
- PTH2 (718758): tuberoinfundibular peptide of 39 residues precursor [K23143]
- SLURP1 (114669800): secreted Ly-6/uPAR-related protein 1 [K23681]
- SLURP2 (100428508): secreted Ly-6/uPAR-related protein 2 [K23682]
- UTS2B (705342): urotensin-2B isoform X1 [K24267]
- ADM2 (720666): ADM2 precursor [K25343]
- APELA (106998564): apelin receptor early endogenous ligand [K25355]
- LYPD6 (693649): Ly-6/uPAR domain-containing protein 6 [K25367]
- LYPD6B (693727): Ly-6/uPAR domain-containing protein 6B [K25368]
- LYNX1 (574359): Ly-6/neurotoxin-like protein 1 [K25369]
- PATE1 (713491): prostate and testis expressed protein 1 isoform X2 [K25370]
- PATE4 (717121): prostate and testis expressed protein 4 precursor [K25370]
- GALP (704323): galanin-like peptide [K25482]
- GPHA2 (717261): glycoprotein hormone alpha-2 precursor [K25483]
- GPHB5 (705722): glycoprotein hormone beta-5 [K25484]
- NMS (710021): neuromedin-S isoform X2 [K25690]
- NPS (100423956): neuropeptide S [K25691]
- NPVF (613271): pro-FMRFamide-related neuropeptide VF precursor [K25692]
- QRFP (715836): orexigenic neuropeptide QRFP [K25693]
- SPX (706042): spexin isoform X1 [K25694]
- VGF (719578): neurosecretory protein VGF [K25695]
- PNOC (713633): prepronociceptin precursor [K25696]
- PAQR9 (714170): membrane progestin receptor epsilon [K26170]
- OGFR (698688): opioid growth factor receptor isoform X1 [K27951]
- OGFRL1 (715189): opioid growth factor receptor-like protein 1 isoform X1 [K27951]

[Compounds on the reference map, across all species]
ATP; ADP; UDP; L-Glutamate; Glycine; L-Aspartate; UTP; beta-Alanine; Adenosine; Taurine; Bradykinin; 4-Aminobutanoate; Histamine; Tryptamine; Tyramine; L-Cysteate; L-Noradrenaline; Prostaglandin E2; Prostaglandin F2alpha; Prostaglandin D2; Cortisol; Oxytocin; Serotonin; L-Adrenaline; Sphinganine 1-phosphate; Prostaglandin I2; Glucagon; Morphine; Dynorphin; Melatonin; Thyroxine; Neurotensin; Acetylcholine; C3a anaphylatoxin; Corticotropin; Angiotensin II; Leukotriene B4; Leukotriene C4; Thromboxane A2; beta-Endorphin; Triiodothyronine; alpha-Melanotropin; Dopamine; Thyrotropin-releasing hormone; Octopamine; 2-Acetyl-1-alkyl-sn-glycero-3-phosphocholine; Porphyrin; Leukotriene D4; Leukotriene E4; Sphingosine 1-phosphate; Lipoxin A4; Calcitonin; Gonadotropin-releasing hormone I; MET-enkephalin; Anandamide; N-Acetylaspartylglutamate; N-Arachidonyldopamine; N-Oleoyldopamine; Secretin; Arg-vasopressin; 2-Arachidonoylglycerol; Angiotensin III; Angiotensin (1-7); Apelin-13; Apelin-36; Neuromedin U; Endomorphin-1; Endomorphin-2; Galanin; Glucose-dependent insulinotropic peptide; Neuropeptide Y; Bombesin; Endothelin-1; Endothelin-2; Endothelin-3; Urotensin II; Somatostatin-28; Somatostatin-14; Ghrelin; Melanin-concentrating hormone; Neuropeptide W-30; Neuropeptide W-23; Neuropeptide B-29; Neuropeptide B-23; Leu-enkephalin; Met-enkephalin-Arg-Gly-Leu; Met-enkephalin-Arg-Phe; Motilin; Glucagon-like peptide 1; Glucagon-like peptide 2; Parathyroid hormone; Tuberoinfundibular peptide of 39 residues; Corticotropin releasing hormone; Urocortin I; Urocortin II; Urocortin III; Gonadotropin-releasing hormone II; Growth hormone-releasing hormone (1-29); Prolactin-releasing peptide-31; Prolactin-releasing peptide-20; Pituitary adenylate cyclase-activating peptide-38; Pituitary adenylate cyclase-activating peptide-27; Kisspeptin-54; Kisspeptin-14; Kisspeptin-13; Kisspeptin-10; Substance P; Neurokinin A; Neurokinin B; Orexin A; Orexin B; Neuropeptide FF; Cholecystokinin-8; Gastrin-releasing peptide; Pancreatic polypeptide; Peptide YY; Vasoactive intestinal peptide; Relaxin-1; Relaxin-2; Relaxin-3; Calcitonin gene-related peptide 1; Calcitonin gene-related peptide 2; Adrenomedullin; Amylin; Dynorphin B; beta-Melanotropin; gamma-Melanotropin; C5a anaphylatoxin

The pathway described above: Neuroactive ligand-receptor interaction - Macaca mulatta (rhesus monkey)
KEGG pathway mcc04080
Class: Environmental Information Processing > Signaling molecules and interaction
